Flp/Tad pili in Erythrobacter litoralis HTCC2594

Genome GCF_000013005.1 (Alphaproteobacteria); 10 of 12 orthologous groups present.

- CpaA, Flp/Tad pilus assembly peptidase CpaA/TadV (COG4960): EL2594_RS01520 (WP_011413274.1, 167 aa)
- CpaB, Flp/Tad pilus assembly protein CpaB/RcpC (COG3745): EL2594_RS01515 (WP_011413273.1, 371 aa)
- CpaC, Flp/Tad pilus assembly secretin CpaC/RcpA (COG4964): EL2594_RS01510 (WP_081432268.1, 548 aa)
- CpaE, Flp/Tad pilus assembly ATPase CpaE/TadZ, contains N-terminal REC/TadZ_N domain (COG4963): EL2594_RS01500 (WP_041684957.1, 427 aa)
- CpaF, Flp/Tad pilus assembly ATPase CpaF/TadA (COG4962): EL2594_RS02380 (WP_155805937.1, 507 aa), EL2594_RS03210 (WP_011413617.1, 337 aa)
- Flp, Flp/Tad pilus pilin protein Flp (COG3847): EL2594_RS04925 (WP_011413928.1, 54 aa), EL2594_RS04930 (WP_233994315.1, 62 aa)
- TadB, Flp/Tad pilus assembly platform protein TadB (COG4965): EL2594_RS01495 (WP_011413269.1, 323 aa)
- TadC, Flp/Tad pilus assembly platform protein TadC (COG2064): EL2594_RS01490 (WP_011413268.1, 331 aa)
- TadD, Flp/Tad pilus assembly pilotin TadD, contains TPR repeats (COG5010): EL2594_RS01810 (WP_011413334.1, 584 aa)
- TadE, Flp/Tad pilus assembly protein TadE/TadG (TadG includes C-terminal von Willebrand factor A (vWFA) domain) (COG4961): EL2594_RS06310 (WP_011414202.1, 435 aa), EL2594_RS06315 (WP_011414203.1, 150 aa), EL2594_RS06320 (WP_011414204.1, 208 aa), EL2594_RS06325 (WP_196793225.1, 639 aa), EL2594_RS06330 (WP_011414206.1, 195 aa), EL2594_RS06335 (WP_011414207.1, 233 aa), EL2594_RS08185 (WP_011414574.1, 202 aa), EL2594_RS08190 (WP_233994243.1, 209 aa)
Not found in this genome: RcpB (COG6008), TadF (COG6007)
